Enterobacter cloacae complex sp. 35734

Carbohydrate-active enzymes of this genome, by CAZy family (locus or protein name [GenBank protein]).
Taxonomy ID: 1870930
Lineage: cellular organisms; Bacteria; Pseudomonadati; Pseudomonadota; Gammaproteobacteria; Enterobacterales; Enterobacteriaceae; Enterobacter; Enterobacter cloacae complex
Glycoside Hydrolases (GH) in 64 proteins; GlycosylTransferases (GT) in 36 proteins; Carbohydrate Esterases (CE) in 6 proteins; Carbohydrate-Binding Modules (CBM) in 13 proteins

GH1 (6): LI67_016105 [AKZ74191.1]; LI67_007800 [AKZ72638.1]; LI67_017515 [AKZ74463.1]; LI67_019560 [AKZ74855.1]; LI67_018840 [AKZ74715.1]; LI67_001110 [AKZ71363.1]
GH2 (3): LI67_014395 [AKZ73871.1]; LI67_016900 (LacZ) [AKZ74346.1]; LI67_006060 (LacZ) [AKZ72312.1]
GH3 (2): LI67_009700 [AKZ73002.1]; LI67_016065 [AKZ74183.1]
GH4 (3): LI67_000985 [AKZ71338.1]; LI67_017905 [AKZ74541.1]; LI67_010130 [AKZ73084.1]
GH5 (1): LI67_003710 [AKZ71857.1]
GH8 (1): LI67_023190 [AKZ75556.1]
GH13 (5): LI67_011815 [AKZ73390.1]; LI67_013545 [AKZ73706.1]; LI67_001735 (MalS) [AKZ71484.1]; LI67_003495 [AKZ71817.1]; LI67_014490 [AKZ73887.1]
GH18 (1): LI67_009970 [AKZ73053.1]
GH18+CBM5+CBM5 (1): LI67_008175 [AKZ72712.1]
GH19+CBM73 (1): LI67_008185 [AKZ72714.1]
GH20 (1): LI67_003515 [AKZ71821.1]
GH23 (6): LI67_004260 [AKZ71963.1]; LI67_008180 [AKZ72713.1]; LI67_025150 [AKZ75917.1]; LI67_019815 (MltC) [AKZ74906.1]; LI67_018040 [AKZ74568.1]; LI67_012680 [AKZ73547.1]
GH23+CBM50+CBM50 (1): LI67_005215 (MltD) [AKZ72146.1]
GH24 (2): LI67_023125 (fragment) [AKZ75543.1]; LI67_024005 [AKZ75701.1]
GH31 (3): LI67_024280 [AKZ75755.1]; LI67_001355 [AKZ71408.1]; LI67_007825 [AKZ72643.1]
GH32 (2): LI67_015960 [AKZ74162.1]; LI67_014330 [AKZ73858.1]
GH36 (1): LI67_024135 [AKZ75727.1]
GH37 (2): LI67_012700 (TreA) [AKZ73551.1]; LI67_023110 (TreF) [AKZ75540.1]
GH38 (1): LI67_007330 [AKZ72553.1]
GH43 (1): LI67_004745 [AKZ72059.1]
GH43+CBM91 (1): LI67_003580 [AKZ71834.1]
GH73 (2): LI67_009570 (FlgJ) [AKZ72976.1]; LI67_001740 [AKZ71485.1]
GH77 (1): LI67_022600 (MalQ) [AKZ75441.1]
GH102 (1): LI67_019235 (MltA) [AKZ74794.1]
GH103 (1): LI67_018760 [AKZ74699.1]
GH108 (1): LI67_008610 [AKZ72797.1]
GH186 (2): LI67_009410 (MdoG) [AKZ72944.1]; LI67_014890 (MdoD) [AKZ73961.1]
GHnc (5): LI67_00760 [AJB55178.1]; LI67_001015 [AKZ71344.1]; LI67_024860 [AKZ75863.1]; LI67_020325 [AKZ75002.1]; LI67_009655 [AKZ72993.1]
GT2 (11): LI67_022755 [AKZ75471.1]; LI67_008770 [AKZ72825.1]; LI67_015810 [AKZ74133.1]; LI67_022830 [AKZ75486.1]; LI67_001540 [AKZ71445.1]; LI67_001490 [AKZ71435.1]; LI67_014425 [AKZ73875.1]; LI67_023200 (BcsA) [AKZ75558.1]; LI67_009415 [AKZ72945.1]; LI67_011240 [AKZ73285.1]; LI67_001470 [AKZ71431.1]
GT4 (5): LI67_001505 [AKZ71438.1]; LI67_011295 [AKZ73296.1]; LI67_011350 [AKZ73307.1]; LI67_001500 [AKZ71437.1]; LI67_011265 [AKZ73290.1]
GT5 (1): LI67_022645 (GlgA) [AKZ75450.1]
GT9 (3): LI67_001510 [AKZ71439.1]; LI67_001515 [AKZ71440.1]; LI67_001520 [AKZ71441.1]
GT19 (1): LI67_005065 (LpxB) [AKZ72123.1]
GT20 (1): LI67_012115 [AKZ73441.1]
GT26 (1): LI67_023515 [AKZ75611.1]
GT28 (1): LI67_004645 (MurG) [AKZ72039.1]
GT30 (1): LI67_001475 [AKZ71432.1]
GT35 (2): LI67_022640 [AKZ75449.1]; LI67_022605 [AKZ75442.1]
GT51 (4): LI67_004910 (MrcB) [AKZ72092.1]; LI67_021515 (MtgA) [AKZ75234.1]; LI67_017890 [AKZ74538.1]; LI67_022505 (MrcA) [AKZ75423.1]
GT56 (1): LI67_023525 [AKZ75613.1]
GT83 (1): LI67_022815 (ArnT) [AKZ75483.1]
GT119 (2): LI67_004640 [AKZ72038.1]; LI67_006990 [AKZ72493.1]
GT120 (1): LI67_023520 [AKZ75612.1]
CE4 (1): LI67_009085 [AKZ72885.1]
CE4+GH153 (1): LI67_020430 (PgaB) [AKZ75023.1]
CE8 (1): LI67_007505 [AKZ72583.1]
CE9 (1): LI67_007140 (NagA) [AKZ72516.1]
CE11 (2): LI67_004675 (LpxC) [AKZ72045.1]; LI67_020145 (LpxC) [AKZ74968.1]
CBM34+GH13 (1): LI67_005755 [AKZ72251.1]
CBM48+GH13 (4): LI67_022655 [AKZ75452.1]; LI67_014495 [AKZ73888.1]; LI67_014485 [AKZ73886.1]; LI67_022660 [AKZ75453.1]
CBM50 (3): LI67_012315 [AKZ73480.1]; LI67_018995 (NlpD) [AKZ74746.1]; LI67_019490 [AKZ74841.1]
CBM96 (1): LI67_010485 [AKZ73148.1]